Selenocompound metabolism - Candidatus Methanoliparum sp. LAM-1
KEGG pathway melu00450
Organism: Candidatus Methanoliparum sp. LAM-1 (Prokaryotes > Archaea > Methanobacteriota > Methanoliparum)
Projected from a reference pathway through KEGG orthologs, so not all of it need apply to this organism.
Class: Metabolism > Metabolism of other amino acids

[Reactions]
  Selenohomocysteine => L-Selenomethionine. Selenohomocysteine + 5-Methyltetrahydropteroyltri-L-glutamate <=> L-Selenomethionine + Tetrahydropteroyltri-L-glutamate (R09365, EC 2.1.1.14). Catalysed by 5-methyltetrahydropteroyltriglutamate--homocysteine methyltransferase: MTLP_11700.
  L-Selenomethionine => Methaneselenol. L-Selenomethionine + H2O <=> Methaneselenol + Ammonia + 2-Oxobutanoate (R04770, EC 4.4.1.11). Catalysed by methionine-gamma-lyase: MTLP_13270.
  L-Selenomethionine => Selenomethionyl-tRNA(Met). ATP + L-Selenomethionine + tRNA(Met) <=> AMP + Diphosphate + Selenomethionyl-tRNA(Met) (R04773, EC 6.1.1.10). Catalysed by methionyl-tRNA synthetase: MTLP_02560.
